# Sulfoquinovose metabolism - Raja brachyura (blonde ray)
KEGG pathway rbra00566
Organism: Raja brachyura (blonde ray)
Derived from the reference map by orthology, which does not show that the pathway is active here.
Only part of this genome's gene assignments is listed here.

Reactions:
* (2R)-3-Sulfolactate <=> 3-Sulfopyruvate. (2R)-3-Sulfolactate + NAD+ <=> 3-Sulfopyruvate + NADH + H+ (R07136, EC 1.1.1.37). Catalysed by malate dehydrogenase: mdh2 (145380714).
